Organism: Cucumis sativus
Source: MapMan bin assignment (MapMan store resource 536)

Genes assigned to this bin (1):
- csav3_7g001910

MapMan bin: Protein modification > glycosylation > N-linked glycosylation > complex N-glycan maturation > N-acetylglucosamine transferase (GnT-I)
Identifier: 18.1.1.6.5
Parent bin: Protein modification > glycosylation > N-linked glycosylation > complex N-glycan maturation
